# Two-component system - Halorhodospira halochloris
KEGG pathway hhk02020
Organism: Halorhodospira halochloris (Prokaryotes > Bacteria > other Gammaproteobacteria > Halorhodospira)
Derived from the reference map by orthology, which does not show that the pathway is active here.
Class: Environmental Information Processing > Signal transduction

Two-component signal transduction systems enable bacteria to sense, respond, and adapt to changes in their environment or in their intracellular state. Each two-component system consists of a sensor protein-histidine kinase (HK) and a response regulator (RR). In the prototypical two-component pathway, the sensor HK phosphorylates its own conserved His residue in response to a signal(s) in the environment. Subsequently, the phosphoryl group of HK is transferred onto a specific Asp residue on the RR. The activated RR can then effect changes in cellular physiology, often by regulating gene expression. Two-component pathways thus often enable cells to sense and respond to stimuli by inducing changes in transcription.

Interactions and regulation (reference wiring, genes placed by orthology)
* Orthophosphate is linked to phoR (relation type not given).
* phoR activates phoB by phosphorylation.
* Nitrate/Nitrite is linked to HH1059_16670 [narX] (relation type not given).
* HH1059_16670 [narX] activates HH1059_16680 [narL] by phosphorylation.
* HH1059_19780 [cpxR] induces expression of mucD/HH1059_04650 [degP].
* glnD activates glnB.
* glnB activates ntrB.
* ntrB activates glnG/HH1059_25310 [glnG] by phosphorylation.
* glnG/HH1059_25310 [glnG] induces expression of glnA_1/glnA_2.
* Nitrogen is linked to ntrB (relation type not given).
* rpoN induces expression of HH1059_02130 [pilA].
* HH1059_23340 [glrK] activates the complex of HH1059_23350 [glrR] + rpoN by phosphorylation.
* The complex of HH1059_23410 [cheA]/HH1059_21190 [cheA]/HH1059_22990 [cheA] + aer-2 group (aer-2, mcp, HH1059_15190 [mcp], HH1059_12550 [mcp], HH1059_20900 [mcp], HH1059_22740 [mcp], HH1059_22950 [mcp], HH1059_22970 [mcp]) + cheW/cheW-2/HH1059_21160 [cheW] activates cheY_1 group (cheY_1, cheY_2, HH1059_09870 [cheY], HH1059_12750 [cheY]), cheB3/cheB/HH1059_11840 [cheBR] and HH1059_21660 [cheV] by phosphorylation.
* cheB3/cheB/HH1059_11840 [cheBR] inhibits aer-2 group by demethylation.
* cheR-2/cheR/HH1059_11840 [cheBR] activates aer-2 group by methylation.
* roxS activates HH1059_08080 [regA] by phosphorylation.
* HH1059_08080 [regA] induces expression of HH1059_16300 [pufM] group (HH1059_16300 [pufM], HH1059_06340 [pufM], HH1059_16290 [pufL], HH1059_06330 [pufL], HH1059_08140 [pufA], HH1059_16280 [pufA], HH1059_05870 [pufA], HH1059_06320 [pufA], HH1059_08130 [pufB]), HH1059_06120 [puhA], petA, HH1059_18400 [CYTB], petC, HH1059_25640 [cydA] and qxtB.
* HH1059_23020 [hptB] activates HH1059_00580 [hsbR]/HH1059_22890 [hsbR] by phosphorylation.
* HH1059_00580 [hsbR]/HH1059_22890 [hsbR] inhibits HH1059_22900 [hsbA] by phosphorylation.
* HH1059_22900 [hsbA] inhibits HH1059_21680 [flgM].
* HH1059_21680 [flgM] inhibits fliA.

Genes
* phoR (HH1059_21910): phosphate regulon sensor protein PhoR [K07636; EC 2.7.13.3]
* phoB (HH1059_09970): phosphate regulon transcriptional regulatory protein PhoB [K07657]
* pstS (HH1059_09990): phosphate ABC transporter [K02040]
* HH1059_19780: copper-sensing two-component system response regulator CpxR [K07662]
* mucD (HH1059_16040): HtrA protease/chaperone protein [K04771; EC 3.4.21.107]
* HH1059_04650: HtrA protease/chaperone protein [K04771; EC 3.4.21.107]
* fliC_1 (HH1059_21510): flagellin protein FlaB [K02406]
* fliC_2 (HH1059_21520): flagellin protein FlaB [K02406]
* fliA (HH1059_21220): RNA polymerase sigma factor for flagellar operon [K02405]
* HH1059_15860: flagellar motor rotation protein MotA [K02556]
* motA (HH1059_06930): flagellar motor rotation protein MotA [K02556]
* HH1059_17210: flagellar motor rotation protein MotA [K02556]
* dnaA (HH1059_00010): chromosomal replication initiator protein DnaA [K02313]
* HH1059_16670: nitrate/nitrite sensor protein [K07673; EC 2.7.13.3]
* HH1059_16680: nitrate/nitrite response regulator protein [K07684]
* gacA (HH1059_15890): BarA-associated response regulator UvrY [K07689]
* HH1059_14430: carbon storage regulator [K03563]
* glnD (HH1059_07570): [Protein-PII [K00990; EC 2.7.7.59]
* glnB (HH1059_02190): nitrogen regulatory protein P-II [K04751]
* ntrB (HH1059_00120): nitrogen regulation protein NtrB [K07708; EC 2.7.13.3]
* glnG (HH1059_00130): nitrogen regulation protein NtrC [K07712]
* HH1059_25310: nitrogen regulation protein [K07712]
* glnA_1 (HH1059_00110): glutamine synthetase type I [K01915; EC 6.3.1.2]
* glnA_2 (HH1059_06570): glutamine synthetase type I [K01915; EC 6.3.1.2]
* thlA (HH1059_14770): 3-ketoacyl-CoA thiolase [K00626; EC 2.3.1.9]
* rpoN (HH1059_18580): RNA polymerase sigma-54 factor RpoN [K03092]
* HH1059_02130: type IV pilin PilA [K02650]
* HH1059_23340: putative sensor-like histidine kinase YfhK [K07711; EC 2.7.13.3]
* HH1059_23350: putative sensory histidine kinase YfhA [K07715]
* cheR-2 (HH1059_21650): chemotaxis protein methyltransferase CheR [K00575; EC 2.1.1.80]
* cheR (HH1059_22940): chemotaxis protein methyltransferase CheR [K00575; EC 2.1.1.80]
* HH1059_11840: chemotaxis protein methyltransferase CheR [K13924; EC 2.1.1.80, 3.1.1.61]
* HH1059_15190: methyl-accepting chemotaxis protein [K03406]
* HH1059_12550: methyl-accepting chemotaxis protein [K03406]
* HH1059_20900: methyl-accepting chemotaxis protein [K03406]
* HH1059_22740: methyl-accepting chemotaxis protein [K03406]
* mcp (HH1059_22910): methyl-accepting chemotaxis protein [K03406]
* HH1059_22950: methyl-accepting chemotaxis protein I [K03406]
* HH1059_22970: methyl-accepting chemotaxis protein I [K03406]
* aer-2 (HH1059_23770): aerotaxis sensor receptor protein [K03776]
* cheW (HH1059_21150): positive regulator of CheA protein activity [K03408]
* HH1059_21160: CheW domain protein [K03408]
* cheW-2 (HH1059_22980): positive regulator of CheA protein activity [K03408]
* HH1059_23410: signal transduction histidine kinase CheA [K03407; EC 2.7.13.3]
* HH1059_21190: signal transduction histidine kinase CheA [K03407; EC 2.7.13.3]
* HH1059_22990: signal transduction histidine kinase CheA [K03407; EC 2.7.13.3]
* HH1059_09870: chemotaxis regulator - transmits chemoreceptor signals to flagelllar motor components CheY [K03413]
* HH1059_12750: chemotaxis regulator - transmits chemoreceptor signals to flagelllar motor components CheY [K03413]
* cheY_1 (HH1059_21210): chemotaxis regulator - transmits chemoreceptor signals to flagelllar motor components CheY [K03413]
* cheY_2 (HH1059_23000): chemotaxis regulator - transmits chemoreceptor signals to flagelllar motor components CheY [K03413]
* cheB3 (HH1059_21180): chemotaxis response regulator protein-glutamate methylesterase CheB [K03412; EC 3.1.1.61, 3.5.1.44]
* cheB (HH1059_22920): chemotaxis response regulator protein-glutamate methylesterase CheB [K03412; EC 3.1.1.61, 3.5.1.44]
* HH1059_21660: chemotaxis protein CheV [K03415]
* HH1059_20940: TRAP-type C4-dicarboxylate transport system [K11688]
* HH1059_20950: TRAP-type C4-dicarboxylate transport system [K11689]
* HH1059_20960: TRAP-type C4-dicarboxylate transport system [K11690]
* flrC (HH1059_21450): flagellar regulatory protein FleQ [K10943]
* HH1059_12480: potassium efflux system KefA protein [K10914]
* roxS (HH1059_08070): sensor histidine kinase PrrB [K15011; EC 2.7.13.3]
* HH1059_08080: DNA binding response regulator PrrA [K15012]
* HH1059_16300: photosynthetic reaction center M subunit [K08929]
* HH1059_06340: photosynthetic reaction center M subunit [K08929]
* HH1059_16290: photosynthetic reaction center L subunit [K08928]
* HH1059_06330: photosynthetic reaction center L subunit [K08928]
* HH1059_08140: light-harvesting LHI [K08926]
* HH1059_16280: hypothetical protein [K08926]
* HH1059_05870: hypothetical protein [K08926]
* HH1059_06320: hypothetical protein [K08926]
* HH1059_08130: hypothetical protein [K08927]
* HH1059_06120: photosynthetic reaction center H subunit [K13991]
* petA (HH1059_18410): ubiquinol-cytochrome C reductase iron-sulfur subunit [K00411; EC 7.1.1.8]
* HH1059_18400: ubiquinol--cytochrome c reductase [K00412]
* petC (HH1059_18390): ubiquinol cytochrome C oxidoreductase [K00413]
* HH1059_25640: putative Cytochrome bd2 [K00425; EC 7.1.1.7]
* qxtB (HH1059_25630): putative Cytochrome bd2 [K00426; EC 7.1.1.7]
* tolC (HH1059_12450): type I secretion outer membrane protein [K12340]
* HH1059_16940: type I secretion outer membrane protein [K12340]
* HH1059_09620: type I secretion system [K12340]
* ptpA (HH1059_13120): low molecular weight protein tyrosine phosphatase [K25307; EC 3.1.3.48]
* HH1059_23020: Hpt [K20976]
* HH1059_00580: serine phosphatase RsbU [K20977]
* HH1059_22890: two-component response regulator [K20977]
* HH1059_22900: anti-sigma-factor antagonist [K20978]
* HH1059_21680: negative regulator of flagellin synthesis FlgM [K02398]
